Organism: Psychrobacillus lasiicapitis. Proteins placed by automatic annotation (unreviewed entries).

Member: ribonucleoside-diphosphate reductase (EC 1.17.4.1). Genes: FG382_11420 (A0A544T6Q2), FG382_11430 (A0A544T6R0), FG382_08570 (A0A544TAK8)
  a 2'-deoxyribonucleoside 5'-diphosphate + [thioredoxin]-disulfide + H2O = a ribonucleoside 5'-diphosphate + [thioredoxin]-dithiol [RHEA:23252]

Pathway: DNA replication (genetic information processing) in Psychrobacillus lasiicapitis.
